Organism: Raineya orbicola. Proteins placed by automatic annotation (unreviewed entries).

Sub-pathway: glutaryl-CoA from L-lysine
Step 6 of 6: dihydrolipoyllysine-residue succinyltransferase (EC 2.3.1.61). Genes: Rain11_1172 (A0A2N3IHP9)
  N(6)-[(R)-dihydrolipoyl]-L-lysyl-[protein] + succinyl-CoA = N(6)-[(R)-S(8)-succinyldihydrolipoyl]-L-lysyl-[protein] + CoA [RHEA:15213]

Pathway: L-lysine degradation via saccharopine pathway (amino-acid degradation) in Raineya orbicola.
